Organism: Vaccinium macrocarpon
Source: MapMan bin assignment (PLAZA 5.0)

Large subunit (1):
vmacro18647

Small subunit (1):
vmacro08268

MapMan bin: Nucleotide metabolism > deoxynucleotides > biosynthesis > ribonucleoside-diphosphate reductase heterodimer
Identifier: 6.3.1.1
Parent bin: Nucleotide metabolism > deoxynucleotides > biosynthesis
Child terms with annotated genes: Nucleotide metabolism > deoxynucleotides > biosynthesis > ribonucleoside-diphosphate reductase heterodimer > large subunit (1); Nucleotide metabolism > deoxynucleotides > biosynthesis > ribonucleoside-diphosphate reductase heterodimer > small subunit (1)
